Organism: Chryseobacterium pennae. Proteins placed by automatic annotation (unreviewed entries).

Sub-pathway: iminoaspartate from L-aspartate (oxidase route)
Step 1 of 1: L-aspartate oxidase (EC 1.4.3.16). Genes: nadB (DRF65_01020, A0A3D9CF89)
  L-aspartate + O2 = iminosuccinate + H2O2 [RHEA:25876]

Sub-pathway: nicotinate D-ribonucleotide from nicotinate
Step 1 of 1: nicotinate phosphoribosyltransferase (EC 6.3.4.21). Genes: pncB (DRF65_00090, A0A3D9CE58)
  5-phospho-alpha-D-ribose 1-diphosphate + nicotinate + ATP + H2O = nicotinate beta-D-ribonucleotide + ADP + phosphate + diphosphate [RHEA:36163]

Sub-pathway: deamido-NAD(+) from nicotinate D-ribonucleotide
Step 1 of 1: nicotinate-nucleotide adenylyltransferase (EC 2.7.7.18). Genes: nadD (DRF65_25070, A0A3D9C1N7)
  nicotinate beta-D-ribonucleotide + ATP + H(+) = deamido-NAD(+) + diphosphate [RHEA:22860]

Sub-pathway: NAD(+) from deamido-NAD(+) (ammonia route)
Step 1 of 1: NAD(+) synthase (EC 6.3.1.5). Genes: nadE (DRF65_05200, A0A3D9CCP0)
  deamido-NAD(+) + NH4(+) + ATP = AMP + diphosphate + NAD(+) + H(+) [RHEA:21188]

Sub-pathway: quinolinate from iminoaspartate
Step 1 of 1: quinolinate synthase (EC 2.5.1.72). Genes: nadA (DRF65_26160, A0A3D9C0K4)
  iminosuccinate + dihydroxyacetone phosphate = quinolinate + phosphate + 2 H2O + H(+) [RHEA:25888]

Not placed at a step:
Other members. Genes: nadC (DRF65_01025, A0A3D9CFB7)

Pathway: NAD(+) biosynthesis (cofactor biosynthesis) in Chryseobacterium pennae.
